Galactose metabolism in Candidatus Avelusimicrobium gallicola

Class: Carbohydrate metabolism. Proteins placed by automatic annotation (unreviewed entries).

Member: galactokinase (EC 2.7.1.6). Genes: galK (B5F75_04840, A0A1Y4DBK0)
  alpha-D-galactose + ATP = alpha-D-galactose 1-phosphate + ADP + H(+) [RHEA:13553]
Member: UDP-glucose--hexose-1-phosphate uridylyltransferase (EC 2.7.7.12). Genes: galT (B5F75_04850, A0A1Y4DCC6)
  alpha-D-galactose 1-phosphate + UDP-alpha-D-glucose = alpha-D-glucose 1-phosphate + UDP-alpha-D-galactose [RHEA:13989]
Member: UDP-glucose 4-epimerase (EC 5.1.3.2). Genes: B5F75_04845 (A0A1Y4DBI1)
  UDP-alpha-D-glucose = UDP-alpha-D-galactose [RHEA:22168]
